Clusters of the STRING functional association network
Organism: Glycine max
Each line gives the genes, then the name.

A0A0R0G5K1, A0A0R0GGN6, A0A0R0IL09, I1N1N5_SOYBN, ICL2 -> Mixed, incl. Phosphoenolpyruvate phosphomutase, and Gamma-aminobutyric acid catabolic process
LOC102667589, A0A0R0GHX4, A0A0R0GXI0, A0A0R0HDE0, A0A0R0KFA8, A0A0R0KKL1, A0A0R0LA47, LOC100788053, I1LMA6_SOYBN, I1LMA7_SOYBN, I1MZF8_SOYBN, K7M4V2_SOYBN, K7MPT9_SOYBN -> CENP-V/GFA domain, and S-(hydroxymethyl)glutathione dehydrogenase activity
A0A0R0GXI0, A0A0R0KFA8, A0A0R0KKL1, A0A0R0LA47, I1LMA6_SOYBN, I1MZF8_SOYBN, K7M4V2_SOYBN -> CENP-V/GFA domain, and S-(hydroxymethyl)glutathione dehydrogenase activity
TP55, I1MDQ4_SOYBN, I1MHG6_SOYBN, I1MS26_SOYBN, K7L7H6_SOYBN, K7LZ50_SOYBN, K7MMJ2_SOYBN, K7MQ69_SOYBN -> Mixed, incl. Choline catabolism, and Acylglycerol catabolic process
A0A0R0ELZ8, A0A0R0KKD7, A0A0R0KPF9, I1K548_SOYBN, K7L5G4_SOYBN -> Gamma-aminobutyric acid metabolic process, and Serine decarboxylase activity
GMGLYII-12, A0A0R0FCE9, GMGLYII-5, A0A0R0HJE4, LOC102669255, A0A0R0HZQ1, GMGLYI-10, GMGLYI-8, GMGLYII-1, A0A0R0L7J6, GMGLYI-1, LOC100803612, GMGLYI-20, GMGLYI-13, GMGLYII-7, GMGLYI-2, I1JGB2_SOYBN, GMGLYI-3, GMGLYI-4, GMGLYI-6, GMGLYI-7, GMGLYI-9, GMGLYI-11, I1L8I0_SOYBN, I1LA40_SOYBN, GMGLYII-4, GMGLYI-16, GMGLYI-17, GMGLYI-18, GMGLYI-19, GMGLYII-6, GMGLYII-8, GMGLYII-9, GMGLYI-21, GMGLYI-22, I1MZJ8_SOYBN, I1N786_SOYBN, I1N9X0_SOYBN, K7KLP6_SOYBN, K7KUZ8_SOYBN, GMGLYII-10, K7MPX8_SOYBN, GLXI -> Methylglyoxal metabolic process, and Esterase-like
GMGLYII-12, GMGLYII-5, GMGLYI-10, GMGLYII-1, GMGLYI-1, LOC100803612, GMGLYI-20, GMGLYI-13, GMGLYII-7, GMGLYI-3, GMGLYI-4, GMGLYI-6, GMGLYI-7, GMGLYI-9, GMGLYI-11, GMGLYII-4, GMGLYI-16, GMGLYI-17, GMGLYI-18, GMGLYI-19, GMGLYII-6, GMGLYII-8, GMGLYII-9, GMGLYI-22, I1MZJ8_SOYBN, I1N786_SOYBN, GMGLYII-10, K7MPX8_SOYBN -> Methylglyoxal metabolic process, and Sulfur dioxygenase activity
GMGLYII-12, GMGLYII-5, GMGLYI-10, GMGLYII-1, GMGLYI-1, LOC100803612, GMGLYI-20, GMGLYII-7, GMGLYI-3, GMGLYI-4, GMGLYI-7, GMGLYI-9, GMGLYII-4, GMGLYI-16, GMGLYI-17, GMGLYI-18, GMGLYI-19, GMGLYII-8, GMGLYII-9, GMGLYI-22, I1MZJ8_SOYBN, K7MPX8_SOYBN -> Methylglyoxal metabolic process
GMGLYII-5, GMGLYI-10, GMGLYII-1, GMGLYI-1, LOC100803612, GMGLYI-20, GMGLYII-7, GMGLYI-3, GMGLYI-7, GMGLYI-9, GMGLYII-4, GMGLYI-16, GMGLYI-19, GMGLYII-8, GMGLYII-9, I1MZJ8_SOYBN, K7MPX8_SOYBN -> Methylglyoxal metabolic process
GMGLYI-10, GMGLYII-1, GMGLYI-1, LOC100803612, GMGLYII-7, GMGLYI-3, GMGLYII-4, GMGLYI-19, GMGLYII-9, I1MZJ8_SOYBN, K7MPX8_SOYBN -> Ketone catabolic process
GMGLYI-10, GMGLYII-1, LOC100803612, GMGLYII-9, K7MPX8_SOYBN -> Ketone catabolic process
GMGLYII-5, GMGLYI-20, GMGLYI-7, GMGLYI-9, GMGLYI-16, GMGLYII-8 -> Hydroxyacylglutathione hydrolase, and Response to nickel cation
GMGLYII-12, GMGLYI-4, GMGLYI-17, GMGLYI-18, GMGLYI-22 -> Glyoxalase-like domain, and Glyoxalase/Bleomycin resistance protein/Dioxygenase superfamily
A0A0R0FCE9, A0A0R0HJE4, GMGLYI-8, A0A0R0L7J6, I1JGB2_SOYBN, I1L8I0_SOYBN, I1LA40_SOYBN, GMGLYI-21, I1N9X0_SOYBN, K7KLP6_SOYBN, K7KUZ8_SOYBN, GLXI -> Mixed, incl. Methylglyoxal catabolic process to D-lactate via S-lactoyl-glutathione, and Esterase-like
GMGLYI-8, I1JGB2_SOYBN, I1L8I0_SOYBN, I1LA40_SOYBN, I1N9X0_SOYBN -> Esterase-like, and Alcohol dehydrogenase class III
I1K4L7_SOYBN, I1L0H8_SOYBN, I1L0H9_SOYBN, I1MAR5_SOYBN, K7L6K3_SOYBN, K7MB53_SOYBN -> Fascin, and Oxidoreductase activity, acting on the CH-OH group of donors, oxygen as acceptor
LOC100810565, A0A0R0IMY8, A0A0R0K3H2, LOC100795991, C6SZ13_SOYBN, C6T871_SOYBN, I1K2L0_SOYBN, I1KP60_SOYBN, I1M0G8_SOYBN, I1MII0_SOYBN, I1MVD3_SOYBN, K7KS65_SOYBN, K7KWC6_SOYBN -> Mixed, incl. SAYSvFN domain, and SUN domain-containing protein 1-5
LOC100810565, A0A0R0IMY8, I1KP60_SOYBN, I1M0G8_SOYBN, I1MII0_SOYBN, K7KS65_SOYBN -> Mixed, incl. SUN domain-containing protein 1-5, and Reproduction
LOC100776567, A0A368UHP8, I1JXA2_SOYBN, I1KCD5_SOYBN, I1ND56_SOYBN, K7N142_SOYBN -> Galactose binding lectin domain, and KR domain
I1KPN7_SOYBN, I1KWJ8_SOYBN, I1LWW5_SOYBN, I1N6F3_SOYBN, K7K9I7_SOYBN, K7LY45_SOYBN -> Mostly uncharacterized, incl. KR domain
GLYMA_U030400, A0A0R0EBC0, A0A0R0EHT7, A0A0R0FG30, A0A0R0FHH8, LOC106794571, A0A0R0ITE3, A0A0R0IV26, A0A0R0IW02, A0A0R0IXD7, A0A0R0IZG4, LOC100500053, A0A0R0JV11, A0A0R0KA42, C6SX17_SOYBN, C6T5P0_SOYBN, C6TEN9_SOYBN, C6TKV3_SOYBN, C6TN86_SOYBN, I1J505_SOYBN, I1JIW1_SOYBN, I1JJC4_SOYBN, I1JJK5_SOYBN, I1JWW2_SOYBN, I1JZ63_SOYBN, I1JZX7_SOYBN, I1K873_SOYBN, I1K8R0_SOYBN, I1KCI8_SOYBN, I1KJ84_SOYBN, I1KL55_SOYBN, I1L4S1_SOYBN, I1L816_SOYBN, I1LF90_SOYBN, I1LRC7_SOYBN, I1M2L9_SOYBN, I1M6F2_SOYBN, I1MDY5_SOYBN, I1MR50_SOYBN, I1MTK0_SOYBN, I1N091_SOYBN, I1N1U9_SOYBN, I1N5J9_SOYBN, I1NF53_SOYBN, K7L9L6_SOYBN, K7LU89_SOYBN, K7LX64_SOYBN, K7LYR6_SOYBN, K7MDG9_SOYBN, K7MFM0_SOYBN, K7MFS5_SOYBN, K7MFY1_SOYBN, K7MG22_SOYBN, K7MRV2_SOYBN, K7N0R4_SOYBN, K7N0S2_SOYBN, K7N1T6_SOYBN -> Mixed, incl. De novo UMP biosynthetic process, and Permease family
GLYMA_U030400, A0A0R0EBC0, A0A0R0EHT7, A0A0R0FG30, A0A0R0FHH8, LOC106794571, A0A0R0ITE3, A0A0R0IV26, A0A0R0IW02, A0A0R0IXD7, A0A0R0IZG4, LOC100500053, A0A0R0JV11, A0A0R0KA42, C6SX17_SOYBN, C6T5P0_SOYBN, C6TEN9_SOYBN, C6TKV3_SOYBN, C6TN86_SOYBN, I1J505_SOYBN, I1JIW1_SOYBN, I1JJC4_SOYBN, I1JJK5_SOYBN, I1JWW2_SOYBN, I1JZX7_SOYBN, I1K873_SOYBN, I1KJ84_SOYBN, I1KL55_SOYBN, I1L4S1_SOYBN, I1L816_SOYBN, I1LF90_SOYBN, I1LRC7_SOYBN, I1M2L9_SOYBN, I1M6F2_SOYBN, I1MDY5_SOYBN, I1MR50_SOYBN, I1MTK0_SOYBN, I1N091_SOYBN, I1N1U9_SOYBN, I1N5J9_SOYBN, I1NF53_SOYBN, K7LU89_SOYBN, K7LX64_SOYBN, K7LYR6_SOYBN, K7MDG9_SOYBN, K7MFM0_SOYBN, K7MFS5_SOYBN, K7MFY1_SOYBN, K7MG22_SOYBN, K7N0R4_SOYBN, K7N0S2_SOYBN, K7N1T6_SOYBN -> Mixed, incl. De novo UMP biosynthetic process, and Sucrase/ferredoxin-like
GLYMA_U030400, A0A0R0EBC0, A0A0R0EHT7, A0A0R0FG30, A0A0R0FHH8, LOC106794571, A0A0R0ITE3, A0A0R0IV26, A0A0R0IW02, A0A0R0IXD7, A0A0R0IZG4, LOC100500053, A0A0R0JV11, A0A0R0KA42, C6SX17_SOYBN, C6T5P0_SOYBN, C6TEN9_SOYBN, C6TKV3_SOYBN, C6TN86_SOYBN, I1J505_SOYBN, I1JIW1_SOYBN, I1JJC4_SOYBN, I1JJK5_SOYBN, I1JWW2_SOYBN, I1K873_SOYBN, I1KJ84_SOYBN, I1KL55_SOYBN, I1L4S1_SOYBN, I1LF90_SOYBN, I1LRC7_SOYBN, I1M2L9_SOYBN, I1M6F2_SOYBN, I1MDY5_SOYBN, I1MR50_SOYBN, I1N091_SOYBN, I1N1U9_SOYBN, I1N5J9_SOYBN, I1NF53_SOYBN, K7LU89_SOYBN, K7MDG9_SOYBN, K7MFM0_SOYBN, K7MFS5_SOYBN, K7MFY1_SOYBN, K7MG22_SOYBN, K7N0R4_SOYBN, K7N0S2_SOYBN, K7N1T6_SOYBN -> Mixed, incl. De novo UMP biosynthetic process, and Sucrase/ferredoxin-like
A0A0R0EBC0, A0A0R0EHT7, A0A0R0FG30, A0A0R0FHH8, LOC106794571, A0A0R0ITE3, A0A0R0IV26, A0A0R0IW02, A0A0R0IXD7, A0A0R0IZG4, LOC100500053, A0A0R0JV11, C6SX17_SOYBN, C6T5P0_SOYBN, C6TEN9_SOYBN, C6TKV3_SOYBN, C6TN86_SOYBN, I1JIW1_SOYBN, I1JJC4_SOYBN, I1JJK5_SOYBN, I1JWW2_SOYBN, I1KJ84_SOYBN, I1KL55_SOYBN, I1LF90_SOYBN, I1LRC7_SOYBN, I1M2L9_SOYBN, I1M6F2_SOYBN, I1MDY5_SOYBN, I1MR50_SOYBN, I1N091_SOYBN, I1N1U9_SOYBN, I1N5J9_SOYBN, I1NF53_SOYBN, K7LU89_SOYBN, K7MDG9_SOYBN, K7MFM0_SOYBN, K7MFS5_SOYBN, K7MFY1_SOYBN, K7MG22_SOYBN, K7N0R4_SOYBN, K7N0S2_SOYBN, K7N1T6_SOYBN -> Mixed, incl. De novo UMP biosynthetic process, and Sucrase/ferredoxin-like
A0A0R0EBC0, A0A0R0EHT7, A0A0R0FG30, LOC106794571, A0A0R0IV26, A0A0R0IXD7, A0A0R0IZG4, LOC100500053, A0A0R0JV11, C6SX17_SOYBN, C6T5P0_SOYBN, C6TEN9_SOYBN, C6TKV3_SOYBN, C6TN86_SOYBN, I1JIW1_SOYBN, I1JJC4_SOYBN, I1JJK5_SOYBN, I1JWW2_SOYBN, I1KJ84_SOYBN, I1KL55_SOYBN, I1LF90_SOYBN, I1M2L9_SOYBN, I1M6F2_SOYBN, I1MDY5_SOYBN, I1MR50_SOYBN, I1N091_SOYBN, I1N5J9_SOYBN, I1NF53_SOYBN, K7LU89_SOYBN, K7MDG9_SOYBN, K7MFM0_SOYBN, K7MFS5_SOYBN, K7MFY1_SOYBN, K7MG22_SOYBN, K7N0R4_SOYBN, K7N0S2_SOYBN, K7N1T6_SOYBN -> De novo UMP biosynthetic process, and Uracil catabolic process
A0A0R0EBC0, A0A0R0EHT7, A0A0R0FG30, LOC106794571, A0A0R0IV26, A0A0R0IXD7, A0A0R0JV11, C6SX17_SOYBN, C6T5P0_SOYBN, C6TEN9_SOYBN, C6TKV3_SOYBN, C6TN86_SOYBN, I1JIW1_SOYBN, I1JJC4_SOYBN, I1JWW2_SOYBN, I1KJ84_SOYBN, I1KL55_SOYBN, I1LF90_SOYBN, I1MDY5_SOYBN, I1MR50_SOYBN, I1N091_SOYBN, I1N5J9_SOYBN, I1NF53_SOYBN, K7LU89_SOYBN, K7MDG9_SOYBN, K7MFM0_SOYBN, K7MFS5_SOYBN, K7MFY1_SOYBN, K7MG22_SOYBN, K7N0R4_SOYBN, K7N0S2_SOYBN, K7N1T6_SOYBN -> De novo UMP biosynthetic process, and Uracil catabolic process
A0A0R0EBC0, A0A0R0EHT7, A0A0R0FG30, LOC106794571, A0A0R0IV26, A0A0R0IXD7, A0A0R0JV11, C6SX17_SOYBN, C6T5P0_SOYBN, C6TEN9_SOYBN, C6TKV3_SOYBN, I1JIW1_SOYBN, I1JJC4_SOYBN, I1JWW2_SOYBN, I1KJ84_SOYBN, I1KL55_SOYBN, I1LF90_SOYBN, I1MDY5_SOYBN, I1MR50_SOYBN, I1NF53_SOYBN, K7LU89_SOYBN, K7MDG9_SOYBN, K7MFS5_SOYBN, K7MFY1_SOYBN, K7N0R4_SOYBN, K7N0S2_SOYBN, K7N1T6_SOYBN -> De novo UMP biosynthetic process, and Uracil catabolic process
A0A0R0EHT7, A0A0R0FG30, LOC106794571, A0A0R0IV26, A0A0R0IXD7, A0A0R0JV11, C6T5P0_SOYBN, C6TEN9_SOYBN, C6TKV3_SOYBN, I1JIW1_SOYBN, I1JJC4_SOYBN, I1KJ84_SOYBN, I1KL55_SOYBN, I1LF90_SOYBN, I1MDY5_SOYBN, I1NF53_SOYBN, K7LU89_SOYBN, K7MDG9_SOYBN, K7N0R4_SOYBN, K7N0S2_SOYBN, K7N1T6_SOYBN -> Uracil catabolic process, and De novo UMP biosynthetic process
A0A0R0EHT7, LOC106794571, C6T5P0_SOYBN, C6TEN9_SOYBN, C6TKV3_SOYBN, I1JIW1_SOYBN, I1KJ84_SOYBN, I1KL55_SOYBN, I1MDY5_SOYBN, K7MDG9_SOYBN, K7N0R4_SOYBN -> Uracil catabolic process, and Protein transport protein Got1
C6TEN9_SOYBN, C6TKV3_SOYBN, I1JIW1_SOYBN, I1KJ84_SOYBN, I1KL55_SOYBN, I1MDY5_SOYBN -> Uracil catabolic process
A0A0R0FG30, A0A0R0IV26, A0A0R0IXD7, A0A0R0JV11, I1JJC4_SOYBN, I1LF90_SOYBN, I1NF53_SOYBN, K7LU89_SOYBN, K7N0S2_SOYBN, K7N1T6_SOYBN -> De novo UMP biosynthetic process, and Protein transport protein Got1
A0A0R0JV11, I1JJC4_SOYBN, I1LF90_SOYBN, I1NF53_SOYBN, K7LU89_SOYBN -> Dihydroorotate dehydrogenase, class 2, and Dihydroorotase activity
A0A0R0EBC0, C6SX17_SOYBN, I1JWW2_SOYBN, I1MR50_SOYBN, K7MFS5_SOYBN, K7MFY1_SOYBN -> De novo UMP biosynthetic process
UR2, A0A0R0FXA5, UR9, AAH1, C6TNM5_SOYBN, I1K0W7_SOYBN, AAH2, I1L943_SOYBN, I1M259_SOYBN, I1M261_SOYBN, I1MEH3_SOYBN, I1MM35_SOYBN, I1MV80_SOYBN, K7LZU0_SOYBN, K7M776_SOYBN, URIC2_SOYBN, URIC1_SOYBN -> Purine nucleobase catabolic process, and OHCU decarboxylase
UR2, A0A0R0FXA5, UR9, C6TNM5_SOYBN, I1L943_SOYBN, I1M259_SOYBN, I1M261_SOYBN, I1MEH3_SOYBN, I1MM35_SOYBN, K7LZU0_SOYBN, URIC2_SOYBN, URIC1_SOYBN -> Purine nucleobase catabolic process, and OHCU decarboxylase
UR2, UR9, C6TNM5_SOYBN, I1M259_SOYBN, I1MEH3_SOYBN, I1MM35_SOYBN -> OHCU decarboxylase, and Uricase
AAH1, I1K0W7_SOYBN, AAH2, I1MV80_SOYBN, K7M776_SOYBN -> Ureide metabolic process, and Allantoate deiminase activity
LOC100783572, C6ZRZ3_SOYBN, I1LKV8_SOYBN, I1MS61_SOYBN, Q00M87_SOYBN -> Hypoxanthine transport, and Regulation of nitric oxide metabolic process
A0A0R0EKS1, LOC100816447, LOC100798640, LOC102670227, A0A0R0HW51, A0A0R0I407, A0A0R0JC00, LOC113001935, A0A0R0K3S0, A0A0R0K9Z8, LOC100805390, LOC100500061, FAD2-2-2, LOC100800640, LOC100809584, FAD7-1, A0A368UHN2, LOC100812559, SAD2, FAD8-1, C6T218_SOYBN, FAD8, C6TFJ7_SOYBN, C6TKA3_SOYBN, I1JLP5_SOYBN, GMCB5-A2, I1K1F4_SOYBN, I1K766_SOYBN, I1KHS3_SOYBN, I1KTV9_SOYBN, I1KV74_SOYBN, I1KVY3_SOYBN, I1L146_SOYBN, I1L5L6_SOYBN, I1LEG8_SOYBN, I1LJI1_SOYBN, I1LNX3_SOYBN, I1M8S0_SOYBN, FAD3A, I1MJE4_SOYBN, I1MKF6_SOYBN, I1MM13_SOYBN, I1MXJ5_SOYBN, I1N1W2_SOYBN, I1NCP5_SOYBN, I1NG05_SOYBN, K7KUV3_SOYBN, K7LAS0_SOYBN, K7LX30_SOYBN, SACPD, INR2, FAD7, FAD2-1, FAD2-2, INR1, FAD3C -> Mixed, incl. Cytochrome b5, heme-binding site, and Fatty acid desaturase, N-terminal
LOC100816447, LOC100798640, A0A0R0K3S0, LOC100805390, FAD2-2-2, LOC100800640, LOC100809584, FAD7-1, LOC100812559, SAD2, FAD8-1, C6T218_SOYBN, FAD8, C6TFJ7_SOYBN, C6TKA3_SOYBN, I1JLP5_SOYBN, GMCB5-A2, I1K1F4_SOYBN, I1KHS3_SOYBN, I1KV74_SOYBN, I1KVY3_SOYBN, FAD3A, I1MKF6_SOYBN, I1N1W2_SOYBN, K7KUV3_SOYBN, K7LAS0_SOYBN, SACPD, FAD7, FAD2-1, FAD2-2, FAD3C -> Cytochrome b5, heme-binding site, and Fatty acid desaturase, N-terminal
